# Quorum sensing - Rickettsia montanensis
KEGG pathway rmo02024
Organism: Rickettsia montanensis (Prokaryotes > Bacteria > Alphaproteobacteria > Rickettsia)
Genes are placed on KEGG's reference pathway by orthology. The organism may not use every step.
Class: Cellular Processes > Cellular community - prokaryotes

Quorum sensing (QS) is a regulatory system that allows bacteria to share information about cell density and adjust gene expression accordingly. All QS bacteria produce and release chemical signal molecules called autoinducers (AIs) that increase in concentration as a function of cell density. The most commonly studied AIs belong to one of the following three categories: acylated homoserine lactones, also referred to as AI-1, used by Gram-negative bacteria; peptide signals, used by Gram-positive bacteria; and AI-2, used by both Gram-negative and Gram-positive bacteria. QS can be divided into at least 4 steps: production of AIs by the bacterial cell; release of AIs, either actively or passively, into the surrounding environment; recognition of AIs by specific receptors; and leading to changes in gene regulation once they exceed a threshold concentration. The processes controlled by QS include virulence, competence, conjugation, antibiotic production, motility, sporulation, and biofilm formation.

[Genes]
* MCI_04555: membrane protein insertase [K03217]
* secE (MCI_05080): preprotein translocase subunit SecE [K03073]
* secG (MCI_04755): preprotein translocase subunit SecG [K03075]
* secY (MCI_02140): preprotein translocase subunit SecY [K03076]
* yajC (MCI_01675): preprotein translocase subunit YajC [K03210]
* MCI_01600: preprotein translocase subunit SecA [K03070; EC 7.4.2.8]
* MCI_03245: signal recognition particle-docking protein FtsY [K03110]
* MCI_04705: preprotein translocase subunit SecB [K03071]
* MCI_05290: signal recognition particle protein [K03106; EC 3.6.5.4]
